Thiamine biosynthesis in Aeromicrobium erythreum AR18

Genome GCF_001509405.1 (Actinomycetota); 4 of 11 orthologous groups present.

- ThiD, Hydroxymethylpyrimidine/phosphomethylpyrimidine kinase (COG0351; EC 2.7.1.49;EC 2.7.4.7): Aeryth_RS07055 (WP_067856468.1, 267 aa)
  4-amino-5-hydroxymethyl-2-methylpyrimidine + ATP = 4-amino-2-methyl-5-(phosphooxymethyl)pyrimidine + ADP + H(+); 4-amino-2-methyl-5-(phosphooxymethyl)pyrimidine + ATP = 4-amino-2-methyl-5-(diphosphooxymethyl)pyrimidine + ADP
- ThiE, Thiamine monophosphate synthase (COG0352; EC 2.5.1.3): Aeryth_RS07050 (WP_067856465.1, 217 aa)
  (1) 2-[(2R,5Z)-2-carboxy-4-methylthiazol-5(2H)-ylidene]ethyl phosphate + 4-amino-2-methyl-5-(diphosphooxymethyl)pyrimidine + 2 H(+) = thiamine phosphate + CO2 + diphosphate. (2) 2-(2-carboxy-4-methylthiazol-5-yl)ethyl phosphate + 4-amino-2-methyl-5-(diphosphooxymethyl)pyrimidine + 2 H(+) = thiamine phosphate + CO2 + diphosphate. (3) 4-methyl-5-(2-phosphooxyethyl)-thiazole + 4-amino-2-methyl-5-(diphosphooxymethyl)pyrimidine + H(+) = thiamine phosphate + diphosphate
- ThiL, Thiamine monophosphate kinase (COG0611; EC 2.7.4.16): Aeryth_RS11325 (WP_067858636.1, 325 aa)
  thiamine phosphate + ATP = thiamine diphosphate + ADP
- ThiM, Hydroxyethylthiazole kinase (COG2145; EC 2.7.1.50): Aeryth_RS07045 (WP_067856461.1, 263 aa)
  5-(2-hydroxyethyl)-4-methylthiazole + ATP = 4-methyl-5-(2-phosphooxyethyl)-thiazole + ADP + H(+)
Not found in this genome: ThiC (COG0422), ThiS (COG2104), ThiI (COG0301), ThiG (COG2022), ThiH (COG1060), ThiN (COG1564), ThiR (COG1992)
